Organism: Penicillium coprophilum. Proteins placed by automatic annotation (unreviewed entries).

Sub-pathway: lanosterol from farnesyl diphosphate
Step 1 of 3: squalene synthase (EC 2.5.1.21). Genes: PENCOP_c014G02331 (A0A1V6U9R4)
  2 (2E,6E)-farnesyl diphosphate + NADPH + H(+) = squalene + 2 diphosphate + NADP(+) [RHEA:32295]
  2 (2E,6E)-farnesyl diphosphate + NADH + H(+) = squalene + 2 diphosphate + NAD(+) [RHEA:32299]
Step 2 of 3: squalene monooxygenase (EC 1.14.14.17). Genes: PENCOP_c006G00028 (A0A1V6UNM2)
  squalene + reduced [NADPH--hemoprotein reductase] + O2 = (S)-2,3-epoxysqualene + oxidized [NADPH--hemoprotein reductase] + H2O + H(+) [RHEA:25282]

Pathway: lanosterol biosynthesis (terpene metabolism) in Penicillium coprophilum.
